A KEGG organism pathway
Organism: Rhodovastum atsumiense (Prokaryotes > Bacteria > Alphaproteobacteria > Rhodovastum)
Genes are placed on KEGG's reference pathway by orthology. The organism may not use every step.

Reaction sequence 1
Step 1: L-Valine <=> 3-Methyl-2-oxobutanoic acid. L-Valine + 2-Oxoglutarate <=> 3-Methyl-2-oxobutanoic acid + L-Glutamate (R01214, EC 2.6.1.42). Catalysed by branched-chain amino acid aminotransferase: RHOA_0023, ilvE (RHOA_1564).
Step 2: 3-Methyl-2-oxobutanoic acid => 2-Dehydropantoate. 5,10-Methylenetetrahydrofolate + 3-Methyl-2-oxobutanoic acid + H2O <=> Tetrahydrofolate + 2-Dehydropantoate (R01226, EC 2.1.2.11). Catalysed by 3-methyl-2-oxobutanoate hydroxymethyltransferase: panB (RHOA_PA0177).
Step 3: 2-Dehydropantoate <=> (R)-Pantoate. (R)-Pantoate + NADP+ <=> 2-Dehydropantoate + NADPH + H+ (R02472, EC 1.1.1.169). Catalysed by 2-dehydropantoate 2-reductase: RHOA_0733, RHOA_1525, RHOA_4278, RHOA_5614.
Step 4: New starting compound: L-Aspartate => beta-Alanine. L-Aspartate <=> beta-Alanine + CO2 (R00489, EC 4.1.1.11). Catalysed by aspartate 1-decarboxylase: panD (RHOA_6042).
Step 5: (R)-Pantoate + beta-Alanine => Pantothenate. ATP + (R)-Pantoate + beta-Alanine <=> AMP + Diphosphate + Pantothenate (R02473, EC 6.3.2.1). Catalysed by pantoate--beta-alanine ligase: panC (RHOA_PA0176).

Reaction sequence 2
Step 1: Pantothenate => D-4'-Phosphopantothenate. ATP + Pantothenate <=> ADP + D-4'-Phosphopantothenate (R03018, EC 2.7.1.33). Catalysed by type III pantothenate kinase: coaX (RHOA_6018).
Step 2: D-4'-Phosphopantothenate => (R)-4'-Phosphopantothenoyl-L-cysteine. CTP + D-4'-Phosphopantothenate + L-Cysteine <=> CMP + Diphosphate + (R)-4'-Phosphopantothenoyl-L-cysteine (R04231, EC 6.3.2.5). Catalysed by phosphopantothenoylcysteine decarboxylase / phosphopantothenate---cysteine ligase: dfp (RHOA_1904).
Step 3: (R)-4'-Phosphopantothenoyl-L-cysteine => Pantetheine 4'-phosphate. (R)-4'-Phosphopantothenoyl-L-cysteine <=> Pantetheine 4'-phosphate + CO2 (R03269, EC 4.1.1.36). Catalysed by phosphopantothenoylcysteine decarboxylase / phosphopantothenate---cysteine ligase: dfp.
Step 4: Pantetheine 4'-phosphate <=> Dephospho-CoA. ATP + Pantetheine 4'-phosphate <=> Diphosphate + Dephospho-CoA (R03035, EC 2.7.7.3). Catalysed by pantetheine-phosphate adenylyltransferase: coaD (RHOA_5061).
Step 5: Dephospho-CoA => CoA. ATP + Dephospho-CoA <=> ADP + CoA (R00130, EC 2.7.1.24). Catalysed by dephospho-CoA kinase: coaE (RHOA_1992).

Further reactions
* 3-Aminopropanal => beta-Alanine. 3-Aminopropanal + NAD+ + H2O <=> beta-Alanine + NADH + H+ (R00904, EC 1.2.1.3). Catalysed by aldehyde dehydrogenase (NAD+): pchA (RHOA_0011).
* Pantetheine 4'-phosphate <=> Dephospho-CoA. Dephospho-CoA + H2O <=> Pantetheine 4'-phosphate + AMP (R03036, EC 3.6.1.9). Catalysed by nucleoside triphosphate diphosphatase: mazG (RHOA_5761).
* CoA + Apo-[acyl-carrier protein] => Acyl-carrier protein + Adenosine 3',5'-bisphosphate. CoA + Apo-[acyl-carrier protein] <=> Adenosine 3',5'-bisphosphate + Acyl-carrier protein (R01625, EC 2.7.8.-). Catalysed by 4'-phosphopantetheinyl transferase: RHOA_4872.
* Pyruvate => (S)-2-Acetolactate. (S)-2-Acetolactate + CO2 <=> 2 Pyruvate (R00226, EC 2.2.1.6). Catalysed by acetolactate synthase I/II/III large subunit: RHOA_0390, ilvI (RHOA_1481), RHOA_2009, RHOA_5338, ilvX (RHOA_5713); acetolactate synthase I/III small subunit: ilvH (RHOA_1479).
* (S)-2-Acetolactate => (R)-2,3-Dihydroxy-3-methylbutanoate. (R)-2,3-Dihydroxy-3-methylbutanoate + NADP+ <=> (S)-2-Acetolactate + NADPH + H+ (R04439, EC 1.1.1.86). Catalysed by ketol-acid reductoisomerase: ilvC (RHOA_1478).
* (R)-2,3-Dihydroxy-3-methylbutanoate => 3-Methyl-2-oxobutanoic acid. (R)-2,3-Dihydroxy-3-methylbutanoate <=> 3-Methyl-2-oxobutanoic acid + H2O (R04441, EC 4.2.1.9). Catalysed by dihydroxy-acid dehydratase: ilvD (RHOA_3604), ilvD (RHOA_5760).
* 5,6-Dihydrouracil => 3-Ureidopropionate. 5,6-Dihydrouracil + H2O <=> 3-Ureidopropionate (R02269, EC 3.5.2.2). Catalysed by dihydropyrimidinase: hyuA (RHOA_5129), RHOA_5882.
* 3-Ureidopropionate => beta-Alanine. 3-Ureidopropionate + H2O <=> beta-Alanine + CO2 + Ammonia (R00905, EC 3.5.1.6). Catalysed by beta-ureidopropionase / N-carbamoyl-L-amino-acid hydrolase: RHOA_1144, hyuC (RHOA_4279), RHOA_4424, hyuC (RHOA_6120).
* Pantetheine => Pantetheine 4'-phosphate. ATP + Pantetheine <=> ADP + Pantetheine 4'-phosphate (R02971, EC 2.7.1.33). Catalysed by type III pantothenate kinase: coaX.
* N-((R)-Pantothenoyl)-L-cysteine => (R)-4'-Phosphopantothenoyl-L-cysteine. ATP + N-((R)-Pantothenoyl)-L-cysteine <=> ADP + (R)-4'-Phosphopantothenoyl-L-cysteine (R04391, EC 2.7.1.33). Catalysed by type III pantothenate kinase: coaX.

Compounds on the reference map, across all species
CoA; Pyruvate; L-Aspartate; Adenosine 3',5'-bisphosphate; L-Cysteine; beta-Alanine; Uracil; 3-Methyl-2-oxobutanoic acid; L-Valine; Acyl-carrier protein; 5,6-Dihydrouracil; (R)-Pantoate; Spermine; Pantetheine; Pantothenate; Dephospho-CoA; 2-Dehydropantoate; (R)-4-Dehydropantoate; (R)-3,3-Dimethylmalate; Pantetheine 4'-phosphate; 3-Ureidopropionate; D-4'-Phosphopantothenate; Apo-[acyl-carrier protein]; N-((R)-Pantothenoyl)-L-cysteine; (R)-2,3-Dihydroxy-3-methylbutanoate; (R)-4'-Phosphopantothenoyl-L-cysteine; 3-Aminopropanal; Pantothenol; (S)-2-Acetolactate; (R)-4-Phosphopantoate

The pathway described above: Pantothenate and CoA biosynthesis - Rhodovastum atsumiense
KEGG pathway rap00770
Class: Metabolism > Metabolism of cofactors and vitamins

Modules complete in this genome
* Valine/isoleucine biosynthesis, pyruvate => valine / 2-oxobutanoate => isoleucine (M00019)
* Pantothenate biosynthesis, valine/L-aspartate => pantothenate (M00119)
* Coenzyme A biosynthesis, pantothenate => CoA (M00120)

Related pathways
* Glycolysis / Gluconeogenesis; Pyrimidine metabolism; Alanine, aspartate and glutamate metabolism; Cysteine and methionine metabolism; Arginine and proline metabolism; beta-Alanine metabolism; Propanoate metabolism
